Clusters of the STRING functional association network
Organism: Streptomyces speibonae

Mixed, incl. SWIM zinc finger, and YCII-related domain: GCA_000715605_00219 (Xyloglucanase); GCA_000715605_02036 (Hypothetical protein); GCA_000715605_02709 (Hypothetical protein); GCA_000715605_02711 (Hypothetical protein); GCA_000715605_06579 (Hypothetical protein); GCA_000715605_06580 (Hypothetical protein); GCA_000715605_08306 (Hypothetical protein)
Bacterial signalling protein N terminal repeat, and Sulfite exporter TauE/SafE: yhjX (Putative MFS-type transporter YhjX); GCA_000715605_02755 (Hypothetical protein); GCA_000715605_03184 (Putative signaling protein); GCA_000715605_04977 (Hypothetical protein); GCA_000715605_09889 (Putative signaling protein)
Penicillin and cephalosporin biosynthesis, and WYL domain: axeA_1 (Cephalosporin-C deacetylase); GCA_000715605_02075 (Hypothetical protein); axeA_2 (Cephalosporin-C deacetylase); GCA_000715605_07870 (Hypothetical protein); GCA_000715605_07871 (Hypothetical protein)
Mostly uncharacterized, incl. Glycosyl hydrolase family 76 , and Dihydrodipicolinate synthetase family: GCA_000715605_00271 (Hypothetical protein); GCA_000715605_00426 (Hypothetical protein); GCA_000715605_01537 (Hypothetical protein); GCA_000715605_01538 (Hypothetical protein); GCA_000715605_01539 (Hypothetical protein); GCA_000715605_02153 (Hypothetical protein); GCA_000715605_02154 (Hypothetical protein); GCA_000715605_02539 (Hypothetical protein); GCA_000715605_02540 (Hypothetical protein); GCA_000715605_03295 (Hypothetical protein); GCA_000715605_03296 (Hypothetical protein); GCA_000715605_03297 (Putative 5-dehydro-4-deoxyglucarate dehydratase); GCA_000715605_03298 (Hypothetical protein); GCA_000715605_03305 (Hypothetical protein); GCA_000715605_04289 (Hypothetical protein); GCA_000715605_04291 (Hypothetical protein); GCA_000715605_05235 (Hypothetical protein); GCA_000715605_05891 (Hypothetical protein); GCA_000715605_05892 (Hypothetical protein); GCA_000715605_06383 (Hypothetical protein); GCA_000715605_08149 (Hypothetical protein); GCA_000715605_08341 (Hypothetical protein); birA_2 (Bifunctional ligase/repressor BirA); GCA_000715605_09164 (Hypothetical protein); GCA_000715605_09165 (Hypothetical protein); araC_2 (L-arabonate dehydratase); GCA_000715605_09167 (Hypothetical protein); GCA_000715605_09953 (Hypothetical protein)
Mixed, incl. Glycosyl hydrolase family 76 , and Glycoside-hydrolase family GH114: GCA_000715605_00271 (Hypothetical protein); GCA_000715605_00426 (Hypothetical protein); GCA_000715605_01537 (Hypothetical protein); GCA_000715605_01538 (Hypothetical protein); GCA_000715605_01539 (Hypothetical protein); GCA_000715605_02153 (Hypothetical protein); GCA_000715605_02154 (Hypothetical protein); GCA_000715605_02539 (Hypothetical protein); GCA_000715605_02540 (Hypothetical protein); GCA_000715605_03305 (Hypothetical protein); GCA_000715605_04289 (Hypothetical protein); GCA_000715605_04291 (Hypothetical protein); GCA_000715605_05235 (Hypothetical protein); GCA_000715605_06383 (Hypothetical protein); GCA_000715605_08149 (Hypothetical protein); GCA_000715605_08341 (Hypothetical protein); birA_2 (Bifunctional ligase/repressor BirA); GCA_000715605_09953 (Hypothetical protein)
Mixed, incl. Glycosyl hydrolase family 76 , and Dihydrodipicolinate synthetase family: GCA_000715605_00271 (Hypothetical protein); GCA_000715605_00426 (Hypothetical protein); GCA_000715605_02153 (Hypothetical protein); GCA_000715605_02154 (Hypothetical protein); GCA_000715605_02539 (Hypothetical protein); GCA_000715605_02540 (Hypothetical protein); GCA_000715605_03305 (Hypothetical protein); GCA_000715605_06383 (Hypothetical protein); GCA_000715605_08149 (Hypothetical protein); GCA_000715605_09953 (Hypothetical protein)
Glycosyl hydrolase family 76 , and Dihydrodipicolinate synthetase family: GCA_000715605_00271 (Hypothetical protein); GCA_000715605_00426 (Hypothetical protein); GCA_000715605_02153 (Hypothetical protein); GCA_000715605_02154 (Hypothetical protein); GCA_000715605_03305 (Hypothetical protein)
Mixed, incl. Glycoside-hydrolase family GH114, and Thiazole synthase activity: GCA_000715605_04289 (Hypothetical protein); GCA_000715605_04291 (Hypothetical protein); GCA_000715605_05235 (Hypothetical protein); GCA_000715605_08341 (Hypothetical protein); birA_2 (Bifunctional ligase/repressor BirA)
Mixed, incl. Glucarate metabolic process, and Dehydratase family: GCA_000715605_03295 (Hypothetical protein); GCA_000715605_03296 (Hypothetical protein); GCA_000715605_03297 (Putative 5-dehydro-4-deoxyglucarate dehydratase); GCA_000715605_03298 (Hypothetical protein); GCA_000715605_09164 (Hypothetical protein); GCA_000715605_09165 (Hypothetical protein); araC_2 (L-arabonate dehydratase); GCA_000715605_09167 (Hypothetical protein)
Mostly uncharacterized, incl. Domain of unknown function (DUF1996), and Cytochrome complex assembly: GCA_000715605_00759 (Hypothetical protein); rip2 (Putative zinc metalloprotease Rip2); GCA_000715605_02040 (Hypothetical protein); GCA_000715605_02151 (Hypothetical protein); GCA_000715605_02992 (Hypothetical protein); GCA_000715605_03027 (Hypothetical protein); GCA_000715605_03028 (Hypothetical protein); ptp (Prolyl tri/tetrapeptidyl aminopeptidase); fsr (Fosmidomycin resistance protein); nimR (HTH-type transcriptional regulator NimR); GCA_000715605_03733 (Hypothetical protein); GCA_000715605_03734 (Hypothetical protein); GCA_000715605_05218 (Hypothetical protein); rskA (Anti-sigma-K factor RskA); sigK_2 (ECF RNA polymerase sigma factor SigK); GCA_000715605_05452 (Hypothetical protein); lapB_1 (Lipopolysaccharide assembly protein B); GCA_000715605_05454 (Hypothetical protein); rcnA (Nickel/cobalt efflux system RcnA); sprD (Streptogrisin-D); GCA_000715605_05850 (Hypothetical protein); GCA_000715605_05889 (Hypothetical protein); GCA_000715605_06357 (Hypothetical protein); GCA_000715605_06693 (Hypothetical protein); GCA_000715605_06741 (Hypothetical protein); GCA_000715605_06846 (Hypothetical protein); GCA_000715605_06847 (Hypothetical protein); acdA_2 (Acyl-CoA dehydrogenase); GCA_000715605_06929 (Hypothetical protein); GCA_000715605_06997 (Hypothetical protein); GCA_000715605_07218 (Hypothetical protein); GCA_000715605_07219 (Hypothetical protein); hrp1_4 (Hypoxic response protein 1); GCA_000715605_07264 (Hypothetical protein); GCA_000715605_07265 (Hypothetical protein); GCA_000715605_07838 (Hypothetical protein); GCA_000715605_07839 (Hypothetical protein); GCA_000715605_08038 (Hypothetical protein); GCA_000715605_08039 (Hypothetical protein); GCA_000715605_08040 (Hypothetical protein); cpdA_4 (3',5'-cyclic adenosine monophosphate phosphodiesterase CpdA); npt (4'-phosphopantetheinyl transferase Npt); GCA_000715605_08268 (Hypothetical protein); GCA_000715605_08370 (Hypothetical protein); mftE (Putative mycofactocin system creatinine amidohydrolase family protein ); GCA_000715605_08702 (Hypothetical protein); GCA_000715605_09159 (Hypothetical protein); GCA_000715605_09198 (Hypothetical protein); GCA_000715605_09201 (Hypothetical protein); mshA_3 (D-inositol 3-phosphate glycosyltransferase); GCA_000715605_09936 (Hypothetical protein); bcpB (Putative peroxiredoxin)
Mostly uncharacterized, incl. Domain of unknown function (DUF1996), and Cytochrome complex assembly: GCA_000715605_00759 (Hypothetical protein); rip2 (Putative zinc metalloprotease Rip2); GCA_000715605_02040 (Hypothetical protein); GCA_000715605_02151 (Hypothetical protein); GCA_000715605_02992 (Hypothetical protein); GCA_000715605_03027 (Hypothetical protein); GCA_000715605_03028 (Hypothetical protein); ptp (Prolyl tri/tetrapeptidyl aminopeptidase); fsr (Fosmidomycin resistance protein); nimR (HTH-type transcriptional regulator NimR); GCA_000715605_03733 (Hypothetical protein); GCA_000715605_03734 (Hypothetical protein); GCA_000715605_05218 (Hypothetical protein); rskA (Anti-sigma-K factor RskA); sigK_2 (ECF RNA polymerase sigma factor SigK); GCA_000715605_05452 (Hypothetical protein); lapB_1 (Lipopolysaccharide assembly protein B); GCA_000715605_05454 (Hypothetical protein); rcnA (Nickel/cobalt efflux system RcnA); sprD (Streptogrisin-D); GCA_000715605_05850 (Hypothetical protein); GCA_000715605_05889 (Hypothetical protein); GCA_000715605_06357 (Hypothetical protein); GCA_000715605_06693 (Hypothetical protein); GCA_000715605_06741 (Hypothetical protein); GCA_000715605_06846 (Hypothetical protein); GCA_000715605_06847 (Hypothetical protein); acdA_2 (Acyl-CoA dehydrogenase); GCA_000715605_06929 (Hypothetical protein); GCA_000715605_06997 (Hypothetical protein); GCA_000715605_07218 (Hypothetical protein); GCA_000715605_07219 (Hypothetical protein); hrp1_4 (Hypoxic response protein 1); GCA_000715605_07264 (Hypothetical protein); GCA_000715605_07265 (Hypothetical protein); GCA_000715605_07838 (Hypothetical protein); GCA_000715605_07839 (Hypothetical protein); GCA_000715605_08268 (Hypothetical protein); GCA_000715605_08370 (Hypothetical protein); mftE (Putative mycofactocin system creatinine amidohydrolase family protein ); GCA_000715605_08702 (Hypothetical protein); GCA_000715605_09159 (Hypothetical protein); GCA_000715605_09198 (Hypothetical protein); GCA_000715605_09201 (Hypothetical protein); mshA_3 (D-inositol 3-phosphate glycosyltransferase); GCA_000715605_09936 (Hypothetical protein); bcpB (Putative peroxiredoxin)
Mostly uncharacterized, incl. Domain of unknown function (DUF1996), and Cytochrome complex assembly: GCA_000715605_00759 (Hypothetical protein); rip2 (Putative zinc metalloprotease Rip2); GCA_000715605_02151 (Hypothetical protein); GCA_000715605_02992 (Hypothetical protein); GCA_000715605_03027 (Hypothetical protein); GCA_000715605_03028 (Hypothetical protein); ptp (Prolyl tri/tetrapeptidyl aminopeptidase); GCA_000715605_05218 (Hypothetical protein); rskA (Anti-sigma-K factor RskA); sigK_2 (ECF RNA polymerase sigma factor SigK); GCA_000715605_05452 (Hypothetical protein); lapB_1 (Lipopolysaccharide assembly protein B); GCA_000715605_05454 (Hypothetical protein); rcnA (Nickel/cobalt efflux system RcnA); sprD (Streptogrisin-D); GCA_000715605_05850 (Hypothetical protein); GCA_000715605_05889 (Hypothetical protein); GCA_000715605_06357 (Hypothetical protein); GCA_000715605_06741 (Hypothetical protein); GCA_000715605_06846 (Hypothetical protein); GCA_000715605_06847 (Hypothetical protein); acdA_2 (Acyl-CoA dehydrogenase); GCA_000715605_06929 (Hypothetical protein); GCA_000715605_06997 (Hypothetical protein); GCA_000715605_07218 (Hypothetical protein); GCA_000715605_07219 (Hypothetical protein); hrp1_4 (Hypoxic response protein 1); GCA_000715605_07264 (Hypothetical protein); GCA_000715605_07265 (Hypothetical protein); GCA_000715605_08268 (Hypothetical protein); GCA_000715605_08370 (Hypothetical protein); mftE (Putative mycofactocin system creatinine amidohydrolase family protein ); GCA_000715605_08702 (Hypothetical protein); GCA_000715605_09159 (Hypothetical protein); GCA_000715605_09198 (Hypothetical protein); GCA_000715605_09201 (Hypothetical protein); mshA_3 (D-inositol 3-phosphate glycosyltransferase)
Mostly uncharacterized, incl. Domain of unknown function (DUF1996), and Cytochrome complex assembly: GCA_000715605_00759 (Hypothetical protein); rip2 (Putative zinc metalloprotease Rip2); GCA_000715605_02151 (Hypothetical protein); GCA_000715605_02992 (Hypothetical protein); GCA_000715605_05218 (Hypothetical protein); rskA (Anti-sigma-K factor RskA); sigK_2 (ECF RNA polymerase sigma factor SigK); GCA_000715605_05452 (Hypothetical protein); lapB_1 (Lipopolysaccharide assembly protein B); GCA_000715605_05454 (Hypothetical protein); rcnA (Nickel/cobalt efflux system RcnA); sprD (Streptogrisin-D); GCA_000715605_05850 (Hypothetical protein); GCA_000715605_05889 (Hypothetical protein); GCA_000715605_06357 (Hypothetical protein); GCA_000715605_06741 (Hypothetical protein); acdA_2 (Acyl-CoA dehydrogenase); GCA_000715605_06929 (Hypothetical protein); GCA_000715605_06997 (Hypothetical protein); GCA_000715605_07218 (Hypothetical protein); GCA_000715605_07219 (Hypothetical protein); hrp1_4 (Hypoxic response protein 1); GCA_000715605_07264 (Hypothetical protein); GCA_000715605_07265 (Hypothetical protein); GCA_000715605_08268 (Hypothetical protein); GCA_000715605_08370 (Hypothetical protein); mftE (Putative mycofactocin system creatinine amidohydrolase family protein ); GCA_000715605_08702 (Hypothetical protein); GCA_000715605_09159 (Hypothetical protein); GCA_000715605_09198 (Hypothetical protein); GCA_000715605_09201 (Hypothetical protein); mshA_3 (D-inositol 3-phosphate glycosyltransferase)
Mostly uncharacterized, incl. Domain of unknown function (DUF1996), and Cytochrome complex assembly: GCA_000715605_00759 (Hypothetical protein); rip2 (Putative zinc metalloprotease Rip2); GCA_000715605_02151 (Hypothetical protein); GCA_000715605_02992 (Hypothetical protein); GCA_000715605_05218 (Hypothetical protein); rskA (Anti-sigma-K factor RskA); sigK_2 (ECF RNA polymerase sigma factor SigK); GCA_000715605_05452 (Hypothetical protein); lapB_1 (Lipopolysaccharide assembly protein B); GCA_000715605_05454 (Hypothetical protein); rcnA (Nickel/cobalt efflux system RcnA); sprD (Streptogrisin-D); GCA_000715605_05850 (Hypothetical protein); GCA_000715605_05889 (Hypothetical protein); GCA_000715605_06357 (Hypothetical protein); GCA_000715605_06741 (Hypothetical protein); acdA_2 (Acyl-CoA dehydrogenase); GCA_000715605_06929 (Hypothetical protein); GCA_000715605_06997 (Hypothetical protein); GCA_000715605_08268 (Hypothetical protein); GCA_000715605_08370 (Hypothetical protein); mftE (Putative mycofactocin system creatinine amidohydrolase family protein ); GCA_000715605_08702 (Hypothetical protein); GCA_000715605_09159 (Hypothetical protein); GCA_000715605_09198 (Hypothetical protein); GCA_000715605_09201 (Hypothetical protein); mshA_3 (D-inositol 3-phosphate glycosyltransferase)
Mixed, incl. Cytochrome complex assembly, and Nickel cation transport: GCA_000715605_02992 (Hypothetical protein); rskA (Anti-sigma-K factor RskA); sigK_2 (ECF RNA polymerase sigma factor SigK); GCA_000715605_05452 (Hypothetical protein); lapB_1 (Lipopolysaccharide assembly protein B); GCA_000715605_05454 (Hypothetical protein); rcnA (Nickel/cobalt efflux system RcnA); GCA_000715605_05850 (Hypothetical protein); acdA_2 (Acyl-CoA dehydrogenase); GCA_000715605_06929 (Hypothetical protein); GCA_000715605_06997 (Hypothetical protein); GCA_000715605_08268 (Hypothetical protein); GCA_000715605_08370 (Hypothetical protein); GCA_000715605_09159 (Hypothetical protein)
Mixed, incl. Protein glycosylation, and Proteolysis: GCA_000715605_02992 (Hypothetical protein); GCA_000715605_05850 (Hypothetical protein); GCA_000715605_08268 (Hypothetical protein); GCA_000715605_08370 (Hypothetical protein); GCA_000715605_09159 (Hypothetical protein)
Mixed, incl. Nickel cation transport, and Putative zinc-finger: rskA (Anti-sigma-K factor RskA); sigK_2 (ECF RNA polymerase sigma factor SigK); GCA_000715605_05452 (Hypothetical protein); lapB_1 (Lipopolysaccharide assembly protein B); rcnA (Nickel/cobalt efflux system RcnA)
Mixed, incl. Domain of unknown function (DUF1996), and Sulfuric ester hydrolase activity: GCA_000715605_00759 (Hypothetical protein); GCA_000715605_02151 (Hypothetical protein); GCA_000715605_05218 (Hypothetical protein); sprD (Streptogrisin-D); GCA_000715605_05889 (Hypothetical protein); GCA_000715605_06357 (Hypothetical protein); GCA_000715605_06741 (Hypothetical protein); mftE (Putative mycofactocin system creatinine amidohydrolase family protein ); GCA_000715605_08702 (Hypothetical protein); GCA_000715605_09198 (Hypothetical protein); GCA_000715605_09201 (Hypothetical protein); mshA_3 (D-inositol 3-phosphate glycosyltransferase)
Sulfuric ester hydrolase activity, and Glycosyl transferases group 1: GCA_000715605_05218 (Hypothetical protein); GCA_000715605_06357 (Hypothetical protein); GCA_000715605_09198 (Hypothetical protein); GCA_000715605_09201 (Hypothetical protein); mshA_3 (D-inositol 3-phosphate glycosyltransferase)
Domain of unknown function (DUF1996), and Alpha-lytic protease prodomain: GCA_000715605_02151 (Hypothetical protein); sprD (Streptogrisin-D); GCA_000715605_05889 (Hypothetical protein); GCA_000715605_06741 (Hypothetical protein); GCA_000715605_08702 (Hypothetical protein)
Mixed, incl. Cobaltochelatase activity, and Calcium ion binding: GCA_000715605_03027 (Hypothetical protein); GCA_000715605_03028 (Hypothetical protein); ptp (Prolyl tri/tetrapeptidyl aminopeptidase); GCA_000715605_06846 (Hypothetical protein); GCA_000715605_06847 (Hypothetical protein)
Mixed, incl. Cupin domain, and Pentose and glucuronate interconversions: fsr (Fosmidomycin resistance protein); nimR (HTH-type transcriptional regulator NimR); GCA_000715605_03733 (Hypothetical protein); GCA_000715605_03734 (Hypothetical protein); GCA_000715605_06693 (Hypothetical protein); GCA_000715605_07838 (Hypothetical protein); GCA_000715605_07839 (Hypothetical protein)
Mixed, incl. Polyketide biosynthetic process, and Calcineurin-like phosphoesterase: GCA_000715605_08038 (Hypothetical protein); GCA_000715605_08039 (Hypothetical protein); GCA_000715605_08040 (Hypothetical protein); cpdA_4 (3',5'-cyclic adenosine monophosphate phosphodiesterase CpdA); npt (4'-phosphopantetheinyl transferase Npt)
Mostly uncharacterized, incl. Oxidoreductase NAD-binding domain , and Biosynthesis of various secondary metabolites - part 3: GCA_000715605_00040 (Hypothetical protein); hmp_1 (3-ketosteroid-9-alpha-monooxygenase, ferredoxin reductase component); GCA_000715605_02768 (Hypothetical protein); GCA_000715605_02769 (Hypothetical protein); GCA_000715605_02770 (Hypothetical protein); soxR_1 (Redox-sensitive transcriptional activator SoxR); GCA_000715605_03756 (Hypothetical protein); tcrX_5 (Putative transcriptional regulatory protein TcrX); hmp_2 (3-ketosteroid-9-alpha-monooxygenase, ferredoxin reductase component); GCA_000715605_05608 (Hypothetical protein); apbE (FAD:protein FMN transferase); GCA_000715605_07023 (Hypothetical protein); GCA_000715605_07024 (Hypothetical protein); GCA_000715605_07025 (Hypothetical protein); hmp_3 (Flavohemoprotein); GCA_000715605_07454 (Hypothetical protein); efpA_2 (Putative MFS-type transporter EfpA); GCA_000715605_07457 (Hypothetical protein); GCA_000715605_07458 (Hypothetical protein); wecD_2 (dTDP-fucosamine acetyltransferase); GCA_000715605_08589 (Hypothetical protein); GCA_000715605_08590 (Hypothetical protein); GCA_000715605_08592 (Hypothetical protein); griI (2-amino-4, 5-dihydroxy-6-oxo-7-(phosphonooxy)heptanoate synthase); griH (3-amino-4-hydroxybenzoic acid synthase); GCA_000715605_08596 (Hypothetical protein); GCA_000715605_09323 (Hypothetical protein); GCA_000715605_09325 (Hypothetical protein); GCA_000715605_09326 (Hypothetical protein)
Mixed, incl. Oxidoreductase NAD-binding domain , and EthD domain: GCA_000715605_00040 (Hypothetical protein); hmp_1 (3-ketosteroid-9-alpha-monooxygenase, ferredoxin reductase component); GCA_000715605_02768 (Hypothetical protein); GCA_000715605_02769 (Hypothetical protein); GCA_000715605_02770 (Hypothetical protein); soxR_1 (Redox-sensitive transcriptional activator SoxR); GCA_000715605_03756 (Hypothetical protein); tcrX_5 (Putative transcriptional regulatory protein TcrX); hmp_2 (3-ketosteroid-9-alpha-monooxygenase, ferredoxin reductase component); GCA_000715605_05608 (Hypothetical protein); apbE (FAD:protein FMN transferase); GCA_000715605_07023 (Hypothetical protein); GCA_000715605_07024 (Hypothetical protein); GCA_000715605_07025 (Hypothetical protein); hmp_3 (Flavohemoprotein); wecD_2 (dTDP-fucosamine acetyltransferase); GCA_000715605_09323 (Hypothetical protein); GCA_000715605_09325 (Hypothetical protein); GCA_000715605_09326 (Hypothetical protein)
Mixed, incl. Oxidoreductase NAD-binding domain , and FMN binding: hmp_1 (3-ketosteroid-9-alpha-monooxygenase, ferredoxin reductase component); tcrX_5 (Putative transcriptional regulatory protein TcrX); hmp_2 (3-ketosteroid-9-alpha-monooxygenase, ferredoxin reductase component); GCA_000715605_05608 (Hypothetical protein); apbE (FAD:protein FMN transferase); GCA_000715605_07023 (Hypothetical protein); GCA_000715605_07024 (Hypothetical protein); GCA_000715605_07025 (Hypothetical protein); hmp_3 (Flavohemoprotein); GCA_000715605_09323 (Hypothetical protein); GCA_000715605_09325 (Hypothetical protein); GCA_000715605_09326 (Hypothetical protein)
Ferric reductase like transmembrane component, and FMN binding: tcrX_5 (Putative transcriptional regulatory protein TcrX); hmp_2 (3-ketosteroid-9-alpha-monooxygenase, ferredoxin reductase component); GCA_000715605_05608 (Hypothetical protein); apbE (FAD:protein FMN transferase); GCA_000715605_07023 (Hypothetical protein); hmp_3 (Flavohemoprotein)
Mixed, incl. EthD domain, and Acetyltransferase (GNAT) domain: GCA_000715605_00040 (Hypothetical protein); GCA_000715605_02770 (Hypothetical protein); soxR_1 (Redox-sensitive transcriptional activator SoxR); GCA_000715605_03756 (Hypothetical protein); wecD_2 (dTDP-fucosamine acetyltransferase)
Mixed, incl. DeoC/LacD family aldolase, and 3-dehydroquinate synthase activity: GCA_000715605_08589 (Hypothetical protein); GCA_000715605_08590 (Hypothetical protein); GCA_000715605_08592 (Hypothetical protein); griI (2-amino-4, 5-dihydroxy-6-oxo-7-(phosphonooxy)heptanoate synthase); griH (3-amino-4-hydroxybenzoic acid synthase); GCA_000715605_08596 (Hypothetical protein)
Mixed, incl. DNA integration, and Transposition: GCA_000715605_00192 (Hypothetical protein); GCA_000715605_00193 (Hypothetical protein); shc_1 (Squalene--hopene cyclase); GCA_000715605_00877 (Hypothetical protein); GCA_000715605_00988 (Hypothetical protein); GCA_000715605_00989 (Hypothetical protein); GCA_000715605_01211 (Hypothetical protein); GCA_000715605_01367 (Hypothetical protein); recF_1 (DNA replication and repair protein RecF); GCA_000715605_01421 (Hypothetical protein); GCA_000715605_01443 (Hypothetical protein); GCA_000715605_01444 (Hypothetical protein); GCA_000715605_01508 (Hypothetical protein); GCA_000715605_01509 (Hypothetical protein); GCA_000715605_01510 (Hypothetical protein); GCA_000715605_01511 (Hypothetical protein); GCA_000715605_02053 (Hypothetical protein); GCA_000715605_02054 (Hypothetical protein); GCA_000715605_02055 (Hypothetical protein); GCA_000715605_02416 (Hypothetical protein); GCA_000715605_02417 (Hypothetical protein); GCA_000715605_03064 (Hypothetical protein); GCA_000715605_03067 (Hypothetical protein); GCA_000715605_03068 (Hypothetical protein); GCA_000715605_03647 (Hypothetical protein); yfkM (General stress protein 18); GCA_000715605_03653 (Cellobiose 2-epimerase); GCA_000715605_03668 (Hypothetical protein); GCA_000715605_04043 (Hypothetical protein); GCA_000715605_04230 (Hypothetical protein); GCA_000715605_05228 (Hypothetical protein); kmo (Kynurenine 3-monooxygenase); shc_2 (Squalene--hopene cyclase); GCA_000715605_06260 (Hypothetical protein); GCA_000715605_06261 (Hypothetical protein); GCA_000715605_06541 (Hypothetical protein); GCA_000715605_07244 (Hypothetical protein); GCA_000715605_07245 (Hypothetical protein); GCA_000715605_07246 (Hypothetical protein); GCA_000715605_07352 (Hypothetical protein); GCA_000715605_08421 (Hypothetical protein); xerC_2 (Tyrosine recombinase XerC); xerD_2 (Tyrosine recombinase XerD); GCA_000715605_08972 (Hypothetical protein); GCA_000715605_09329 (Ribonuclease VapC21); GCA_000715605_09330 (Hypothetical protein)
Mixed, incl. DNA integration, and Putative restriction endonuclease: GCA_000715605_00192 (Hypothetical protein); GCA_000715605_00193 (Hypothetical protein); shc_1 (Squalene--hopene cyclase); GCA_000715605_00877 (Hypothetical protein); GCA_000715605_00988 (Hypothetical protein); GCA_000715605_00989 (Hypothetical protein); GCA_000715605_01211 (Hypothetical protein); GCA_000715605_01367 (Hypothetical protein); recF_1 (DNA replication and repair protein RecF); GCA_000715605_01421 (Hypothetical protein); GCA_000715605_01508 (Hypothetical protein); GCA_000715605_01509 (Hypothetical protein); GCA_000715605_01510 (Hypothetical protein); GCA_000715605_01511 (Hypothetical protein); GCA_000715605_02053 (Hypothetical protein); GCA_000715605_02054 (Hypothetical protein); GCA_000715605_02055 (Hypothetical protein); GCA_000715605_02416 (Hypothetical protein); GCA_000715605_02417 (Hypothetical protein); GCA_000715605_03064 (Hypothetical protein); GCA_000715605_03067 (Hypothetical protein); GCA_000715605_03068 (Hypothetical protein); GCA_000715605_03647 (Hypothetical protein); yfkM (General stress protein 18); GCA_000715605_03653 (Cellobiose 2-epimerase); GCA_000715605_03668 (Hypothetical protein); GCA_000715605_04043 (Hypothetical protein); GCA_000715605_04230 (Hypothetical protein); GCA_000715605_05228 (Hypothetical protein); kmo (Kynurenine 3-monooxygenase); shc_2 (Squalene--hopene cyclase); GCA_000715605_06260 (Hypothetical protein); GCA_000715605_06261 (Hypothetical protein); GCA_000715605_06541 (Hypothetical protein); GCA_000715605_07352 (Hypothetical protein); GCA_000715605_08421 (Hypothetical protein); xerC_2 (Tyrosine recombinase XerC); xerD_2 (Tyrosine recombinase XerD); GCA_000715605_08972 (Hypothetical protein); GCA_000715605_09329 (Ribonuclease VapC21); GCA_000715605_09330 (Hypothetical protein)
